Ubiquinone and other terpenoid-quinone biosynthesis in Bacteroides ndongoniae (metagenomic species pangenome msp_0217)
Subsystem of Gut microbiome atlas model msp_0217, a genome-scale metabolic model of Bacteroides ndongoniae (metagenomic species pangenome msp_0217). It holds 10 reactions.
The model file names no subsystems; reactions are grouped by the subsystem or pathway that their identifiers have in BiGG, VMH, KEGG or MetaCyc, so a group may be only a fragment of its pathway.

reaction | equation | compartment | EC | gene rule | PMID
L-Tyrosine:2-oxoglutarate aminotransferase | 2-Oxoglutarate + L-Tyrosine <-> L-Glutamate + p-hydroxyphenylpyruvate | cytosol | 2.6.1.1, 2.6.1.1, 2.6.1.9, 2.6.1.5, 2.6.1.57, 2.6.1.9 | - | -
chorismate pyruvate-lyase (4-hydroxybenzoate-forming) | Chorismate -> Pyruvate + 4-Hydroxybenzoate | cytosol | 4.1.3.40 | - | -
2-octaprenyl-6-hydroxyphenol methylase | S-Adenosyl-L-methionine + 2-Octaprenyl-6-hydroxyphenol -> S-Adenosyl-homocysteine + H+ + 2-Octaprenyl-6-methoxyphenol | cytosol | 2.1.1.64 | - | -
3-demethylubiquinone-9 3-o-methyltransferase | S-Adenosyl-L-methionine + 2-Octaprenyl-3-methyl-5-hydroxy-6-methoxy-1,4-benzoquinone <-> S-Adenosyl-homocysteine + Ubiquinone-8 | cytosol | 2.1.1.64 | - | -
S-adenosyl-L-methionine:3-polyprenylcatechol 1-O-methyltransferase | S-Adenosyl-L-methionine + 3-Polyprenylcatechol <-> S-Adenosyl-homocysteine + 2-Polyprenyl-6-methoxyphenol | cytosol | 2.1.1.- | - | -
rxn03397 | S-Adenosyl-L-methionine + 2-Octaprenyl-6-methoxy-1,4-benzoquinone -> S-Adenosyl-homocysteine + H+ + 2-Octaprenyl-3-methyl-6-methoxy-1,4-benzoquinone | cytosol | 2.1.1.- | - | -
rxn05023 | H2O + 1,4-Dihydroxy-2-naphthoyl-CoA -> CoA + H+ + 1-4-Dihydroxy-2-naphthoate | cytosol | 3.1.2.- | - | -
rxn04673 | 1-4-Dihydroxy-2-naphthoate + Phytyl diphosphate -> CO2 + PPi + H+ + Demethylphylloquinone | cytosol | 2.5.1.- | - | -
rxn04674 | S-Adenosyl-L-methionine + Demethylphylloquinone -> S-Adenosyl-homocysteine + H+ + Vitamin K1 | cytosol | 2.1.1.- | - | -
s-adenosylmethione:2-demethylmenaquinol methyltransferase | S-Adenosyl-L-methionine + H+ + 2dmmq7 -> S-Adenosyl-homocysteine + mql7 | cytosol | 2.1.1.- | - | -